Organism: Urechidicola croceus LPB0138, genome GCF_001761325.1 (Bacteroidota); 5 of 9 orthologous groups of one pathway present.

- NadC, Nicotinate-nucleotide pyrophosphorylase (COG0157; EC 2.4.2.19): LPB138_RS01440 (WP_070235544.1, 285 aa)
  nicotinate beta-D-ribonucleotide + CO2 + diphosphate = quinolinate + 5-phospho-alpha-D-ribose 1-diphosphate + 2 H(+)
- NadD, Nicotinate mononucleotide adenylyltransferase (COG1057; EC 2.7.7.18): LPB138_RS12115 (WP_070237538.1, 193 aa)
  nicotinate beta-D-ribonucleotide + ATP + H(+) = deamido-NAD(+) + diphosphate
- NadE, NAD+ synthase (COG0171; EC 6.3.1.5): LPB138_RS08050 (WP_070236772.1, 263 aa)
  deamido-NAD(+) + NH4(+) + ATP = AMP + diphosphate + NAD(+) + H(+)
- PncC, Nicotinamide mononucleotide deamidase (COG1546; EC 3.5.1.42): LPB138_RS00525 (WP_070235391.1, 415 aa)
  beta-nicotinamide D-ribonucleotide + H2O = nicotinate beta-D-ribonucleotide + NH4(+)
- NadR3, Ribosylnicotinamide kinase (COG3172; EC 2.7.1.22): LPB138_RS12800 (WP_070237664.1, 215 aa)
  beta-nicotinamide D-riboside + ATP = beta-nicotinamide D-ribonucleotide + ADP + H(+)
Not found in this genome: NadB (COG0029), NadA (COG0379), PncB (COG1488), NadR (COG1056)

Pathway or system: NAD biosynthesis.
